Purine nucleoside salvage in Nocardiopsis mwathae

Class: Purine metabolism. Proteins placed by automatic annotation (unreviewed entries).

Member: purine-nucleoside phosphorylase (EC 2.4.2.1). Genes: HNR23_000090 (A0A7X0D3F6), HNR23_005318 (A0A7X0D8W0)
  a purine 2'-deoxy-D-ribonucleoside + phosphate = a purine nucleobase + 2-deoxy-alpha-D-ribose 1-phosphate [RHEA:36431]
